Glycogen biosynthesis in Kineococcus aurantiacus

Class: Glycan biosynthesis. Proteins placed by automatic annotation (unreviewed entries).

Member: glucose-1-phosphate adenylyltransferase (EC 2.7.7.27). Genes: glgC (BJ968_000229, A0A7Y9AS15)
  alpha-D-glucose 1-phosphate + ATP + H(+) = ADP-alpha-D-glucose + diphosphate [RHEA:12120]
Member: maltokinase (EC 2.7.1.175). Genes: BJ968_003690 (A0A7Y9DP27)
  D-maltose + ATP = alpha-maltose 1-phosphate + ADP + H(+) [RHEA:31915]
Other members. Genes: glgB (BJ968_003689, A0A7Y9DP65)
